Cell cycle organisation > mitosis and meiosis > meiotic recombination > DNA strand exchange > RAD51c-XRCC3 accessory DSB repair heterodimer > component RAD51C
Oryza sativa ssp. indica, MapMan bin assignment (PLAZA 5.0)

Identifier: 13.3.5.4.3.1
Parent bin: Cell cycle organisation > mitosis and meiosis > meiotic recombination > DNA strand exchange > RAD51c-XRCC3 accessory DSB repair heterodimer

Genes assigned to this bin (1):
- OsR498G0101395400.01
